Organism: Triticum turgidum
Source: MapMan bin assignment (PLAZA 5.0)

Genes assigned to this bin (2):
- TRITD2Av1G258820
- TRITD2Bv1G221390

MapMan bin: Protein translocation > peroxisome > importomer translocation system > receptor export system > Pex1-Pex6 subcomplex > component Pex6
Identifier: 23.4.1.5.1.2
Parent bin: Protein translocation > peroxisome > importomer translocation system > receptor export system > Pex1-Pex6 subcomplex
